Histidine biosynthesis in Streptomyces coelicolor A3 2 CFB NBC 0001

Genome GCF_008931305.1 (Actinomycetota); 10 of 11 orthologous groups present.

- PrsA, Phosphoribosylpyrophosphate synthetase (COG0462; EC 2.7.6.1): FQ762_RS03885 (WP_011027351.1, 317 aa), FQ762_RS16075 (WP_003975691.1, 324 aa)
- HisG, ATP phosphoribosyltransferase (COG0040; EC 2.4.2.17): FQ762_RS07265 (WP_003977387.1, 285 aa)
- HisI2, Phosphoribosyl-ATP pyrophosphohydrolase (COG0140; EC 3.6.1.31): FQ762_RS07270 (WP_011027788.1, 90 aa)
- HisI1, Phosphoribosyl-AMP cyclohydrolase (COG0139; EC 3.5.4.19): FQ762_RS10440 (WP_003976772.1, 128 aa)
- HisA, Phosphoribosylformimino-5-aminoimidazole carboxamide ribonucleotide (ProFAR) isomerase (COG0106; EC 5.3.1.16): FQ762_RS10470 (WP_003976766.1, 240 aa)
- HisF, Imidazole glycerol-phosphate, synthase subunit (COG0107; EC 4.3.2.10): FQ762_RS10460 (WP_003976768.1, 251 aa)
- HisH, Imidazole glycerol-phosphate synthase, glutamine amidotransferase subunit (COG0118; EC 4.3.2.10): FQ762_RS10475 (WP_003976765.1, 222 aa)
- HisB2, Imidazole glycerol-phosphate dehydratase (COG0131; EC 4.2.1.19): FQ762_RS10480 (WP_003976763.1, 197 aa)
- HIS2, Histidinol phosphatase, PHP family (COG1387; EC 3.1.3.15): FQ762_RS03920 (WP_030869314.1, 343 aa), FQ762_RS31785 (WP_011030684.1, 572 aa)
- HisD, Histidinol dehydrogenase (COG0141; EC 1.1.1.23): FQ762_RS10490 (WP_011028117.1, 441 aa)
Not found in this genome: HisB1/GmhB (COG0241)
